Organism: Tricholaema leucomelas. Proteins placed by automatic annotation (unreviewed entries).

Member: prostaglandin-E synthase (EC 5.3.99.3). Genes: Ptges2 (TRILEU_R10551, A0A852JF64)
  prostaglandin H2 = prostaglandin E2 [RHEA:12893]
  prostaglandin H2 = (12S)-hydroxy-(5Z,8E,10E)-heptadecatrienoate + malonaldehyde [RHEA:48644]
Member. Genes: Ptgs1 (TRILEU_R00293, A0A852IUE4)
  (9Z,12Z)-octadecadienoate + AH2 + O2 = (9R)-hydroxy-(10E,12Z)-octadecadienoate + A + H2O [RHEA:75447]
  (9Z,12Z)-octadecadienoate + AH2 + O2 = (13S)-hydroxy-(9Z,11E)-octadecadienoate + A + H2O [RHEA:75451]
  (9Z,12Z)-octadecadienoate + AH2 + O2 = (13R)-hydroxy-(9Z,11E)-octadecadienoate + A + H2O [RHEA:75455]
  (9Z,12Z)-octadecadienoate + AH2 + O2 = (9S)-hydroxy-(10E,12Z)-octadecadienoate + A + H2O [RHEA:75459]
Member. Genes: Ptgs2 (TRILEU_R10117, A0A852I417)
  (9Z,12Z)-octadecadienoate + AH2 + O2 = (13S)-hydroxy-(9Z,11E)-octadecadienoate + A + H2O [RHEA:75451]
  (9Z,12Z)-octadecadienoate + AH2 + O2 = (13R)-hydroxy-(9Z,11E)-octadecadienoate + A + H2O [RHEA:75455]
  (9Z,12Z)-octadecadienoate + AH2 + O2 = (9S)-hydroxy-(10E,12Z)-octadecadienoate + A + H2O [RHEA:75459]
  (9Z,12Z)-octadecadienoate + AH2 + O2 = (9R)-hydroxy-(10E,12Z)-octadecadienoate + A + H2O [RHEA:75447]

Pathway: prostaglandin biosynthesis (lipid metabolism) in Tricholaema leucomelas.
